One subsystem of EMBL GEMs Paracoccus sanguinis DSM 29303, a genome-scale metabolic model of Paracoccus sanguinis DSM 29303: 11 reactions and 9 genes.
The model file names no subsystems; reactions are grouped by the subsystem or pathway that their identifiers have in BiGG, VMH, KEGG or MetaCyc, so a group may be only a fragment of its pathway.

reaction | equation | compartment | EC | gene rule | PMID
Alanine glyoxylate aminotransferase  irreversible | L-Alanine + Glyoxylate <-> Glycine + Pyruvate | cytosol | 2.6.1.44 | WP_036736932.1 | -
Glycine hydroxymethyltransferase, reversible | L-Serine + 5,6,7,8-Tetrahydrofolate <-> Glycine + H2O + 5,10-Methylenetetrahydrofolate | cytosol | 2.1.2.1 | WP_036732086.1 | -
Glycine C-acetyltransferase | Acetyl-CoA + Glycine <-> L-2-Amino-3-oxobutanoate + Coenzyme A | cytosol | 2.3.1.37 | - | -
D-serine dehydrogenase | Nicotinamide adenine dinucleotide phosphate + D-Serine <-> 2-Aminomalonate semialdehyde + H+ + Nicotinamide adenine dinucleotide phosphate - reduced | cytosol | - | WP_036733977.1 or WP_036736372.1 | -
L-serine dehydrogenase | Nicotinamide adenine dinucleotide phosphate + L-Serine <-> 2-Aminomalonate semialdehyde + H+ + Nicotinamide adenine dinucleotide phosphate - reduced | cytosol | 1.1.1.276 | WP_036733977.1 or WP_036736372.1 | -
Glycerate kinase | ATP + (R)-Glycerate -> D-Glycerate 2-phosphate + ADP + H+ | cytosol | 2.7.1.31 | WP_036734544.1 | -
Phosphoglycerate dehydrogenase | 3-Phospho-D-glycerate + Nicotinamide adenine dinucleotide -> 3-Phosphohydroxypyruvate + H+ + Nicotinamide adenine dinucleotide - reduced | cytosol | 1.1.1.95 | WP_036732682.1 | -
Phosphoserine transaminase | 3-Phosphohydroxypyruvate + L-Glutamate -> 2-Oxoglutarate + O-Phospho-L-serine | cytosol | 2.6.1.52 | WP_036732684.1 | -
Phosphoserine phosphatase (L-serine) | H2O + O-Phospho-L-serine -> Phosphate + L-Serine | cytosol | 3.1.3.3 | WP_036730837.1 | -
L-serine deaminase | L-Serine -> Ammonium + Pyruvate | cytosol | 4.3.1.19 | WP_036736485.1 | -
D-serine deaminase | D-Serine -> Ammonium + Pyruvate | cytosol | 4.3.1.18 | WP_036736485.1 | -

Genes: WP_036736932.1, WP_036733977.1, WP_036736372.1, WP_036732086.1, WP_036734544.1, WP_036732682.1, WP_036732684.1, WP_036730837.1, WP_036736485.1

Subsystem: Glycine and Serine Metabolism